Oxidative phosphorylation in Arthrobacter psychrochitiniphilus

Class: Energy metabolism. Proteins placed by automatic annotation (unreviewed entries).

Member: cytochrome-c oxidase (EC 7.1.1.9). Genes: ctaD (CVS29_11540, A0A2V3DR92)
  4 Fe(II)-[cytochrome c] + O2 + 8 H(+)(in) = 4 Fe(III)-[cytochrome c] + 2 H2O + 4 H(+)(out) [RHEA:11436]
